# Porphyrin metabolism - Phocoena sinus (vaquita)
KEGG pathway psiu00860
Organism: Phocoena sinus (vaquita) (Eukaryotes > Animals > Mammals > Artiodactyla)
Derived from the reference map by orthology, which does not show that the pathway is active here.
Class: Metabolism > Metabolism of cofactors and vitamins

Porphyrins are a group of chemical compounds with the backbone ring structure consisting of four linked pyrrole units. Metal complexes of porphyrins, as well as those of corrinoids with the one-carbon shorter ring structure, play important biological roles. They include iron-containing heme, magnesium-containing chlorophyll, nickel-containing coenzyme F430 and cobalt-containing cobamide (such as vitamin B12 coenzyme) as shown in this map.

Heme biosynthesis, animals and fungi, glycine => heme (module M00868, complete in this genome)
(1) Glycine => 5-Aminolevulinate. Succinyl-CoA + Glycine <=> 5-Aminolevulinate + CoA + CO2 (R00830, EC 2.3.1.37). Catalysed by 5-aminolevulinate synthase: ALAS2 (116747431), ALAS1 (116762556).
(2) 5-Aminolevulinate => Porphobilinogen. 2 5-Aminolevulinate <=> Porphobilinogen + 2 H2O (R00036, EC 4.2.1.24). Catalysed by porphobilinogen synthase: ALAD (116755613).
(3) Porphobilinogen => Hydroxymethylbilane. 4 Porphobilinogen + H2O <=> Hydroxymethylbilane + 4 Ammonia (R00084, EC 2.5.1.61). Catalysed by hydroxymethylbilane synthase: HMBS (116758729), 116763572.
(4) Hydroxymethylbilane => Uroporphyrinogen III. Hydroxymethylbilane <=> Uroporphyrinogen III + H2O (R03165, EC 4.2.1.75). Catalysed by uroporphyrinogen-III synthase: UROS (116741749), 116761203.
(5) Uroporphyrinogen III => Coproporphyrinogen III. Uroporphyrinogen III <=> Coproporphyrinogen III + 4 CO2 (R03197, EC 4.1.1.37). Catalysed by uroporphyrinogen decarboxylase: UROD (116757722).
(6) Coproporphyrinogen III => Protoporphyrinogen IX. Coproporphyrinogen III + Oxygen <=> Protoporphyrinogen IX + 2 CO2 + 2 H2O (R03220, EC 1.3.3.3). Catalysed by coproporphyrinogen III oxidase: CPOX (116753345).
(7) Protoporphyrinogen IX => Protoporphyrin. Protoporphyrinogen IX + 3 Oxygen <=> Protoporphyrin + 3 Hydrogen peroxide (R03222, EC 1.3.3.4). Catalysed by protoporphyrinogen/coproporphyrinogen III oxidase: PPOX (116759269).
(8) Protoporphyrin => Heme. Protoporphyrin + Fe2+ <=> Heme + 2 H+ (R00310, EC 4.98.1.1). Catalysed by protoporphyrin/coproporphyrin ferrochelatase: FECH (116739022).

Heme biosynthesis, bacteria, glutamyl-tRNA => coproporphyrin III => heme (module M00926, partly present)
(1) L-Glutamyl-tRNA(Glu) => (S)-4-Amino-5-oxopentanoate. Reaction R04109. No gene is listed for this step.
(2) (S)-4-Amino-5-oxopentanoate => 5-Aminolevulinate. Reaction R02272. No gene is listed for this step.
(3) 5-Aminolevulinate => Porphobilinogen. Reaction R00036 (ALAD), as in step 2 of module M00868.
(4) Porphobilinogen => Hydroxymethylbilane. Reaction R00084 (HMBS, 116763572), as in step 3 of module M00868.
(5) Hydroxymethylbilane => Uroporphyrinogen III. Reaction R03165 (UROS, 116761203), as in step 4 of module M00868.
(6) Uroporphyrinogen III => Coproporphyrinogen III. Reaction R03197 (UROD), as in step 5 of module M00868.
(7) Coproporphyrinogen III => Coproporphyrin III. Coproporphyrinogen III + 3 Oxygen <=> Coproporphyrin III + 3 Hydrogen peroxide (R04178, EC 1.3.3.15). Catalysed by protoporphyrinogen/coproporphyrinogen III oxidase: PPOX.
(8) Coproporphyrin III => Fe-coproporphyrin III. Fe-coproporphyrin III + 2 H+ <=> Coproporphyrin III + Fe2+ (R11329, EC 4.99.1.9). Catalysed by protoporphyrin/coproporphyrin ferrochelatase: FECH.
(9) Fe-coproporphyrin III => Heme. Reaction R11522. No gene is listed for this step.

Further reactions
  L-Glutamate => L-Glutamyl-tRNA(Glu). tRNA(Glu) + L-Glutamate + ATP <=> L-Glutamyl-tRNA(Glu) + Diphosphate + AMP (R05578, EC 6.1.1.17). Catalysed by glutamyl-tRNA synthetase: EARS2 (116739833), 116747246; bifunctional glutamyl/prolyl-tRNA synthetase: EPRS1 (116753607).
  Cob(II)yrinate a,c diamide => Adenosyl cobyrinate a,c diamide. 2 ATP + 2 Cob(II)yrinate a,c diamide + [Reduced NADPH---hemoprotein reductase] <=> 2 Triphosphate + 2 Adenosyl cobyrinate a,c diamide + [Oxidized NADPH---hemoprotein reductase] (R12184, EC 2.5.1.17). Catalysed by cob(I)alamin adenosyltransferase: MMAB (116739243).
  Cob(I)yrinate a,c diamide => Adenosyl cobyrinate a,c diamide. Cob(I)yrinate a,c diamide + ATP <=> Adenosyl cobyrinate a,c diamide + Triphosphate (R05220, EC 2.5.1.17). Catalysed by cob(I)alamin adenosyltransferase: MMAB.
  Uroporphyrinogen I => Coproporphyrinogen I. Uroporphyrinogen I <=> Coproporphyrinogen I + 4 CO2 (R04972, EC 4.1.1.37). Catalysed by uroporphyrinogen decarboxylase: UROD.
  Heme <=> Biliverdin + Fe2+. Heme + 3 [Reduced NADPH---hemoprotein reductase] + 3 Oxygen <=> Biliverdin + CO + Fe2+ + 3 [Oxidized NADPH---hemoprotein reductase] + 3 H2O (R00311, EC 1.14.14.18). Catalysed by heme oxygenase 1: HMOX1 (116760927); heme oxygenase 2: HMOX2 (116740903).
  Fe2+ => Fe3+. Oxygen + 4 Fe2+ + 4 H+ <=> 4 Fe3+ + 2 H2O (R00078, EC 1.16.3.1). Catalysed by ferritin heavy chain: 116743586, 116747977, FTH1 (116758235); ceruloplasmin: CP (116752886); ferritin light chain: 116744398, FTL (116744538), 116745837, 116747059, 116747570, 116747674, 116751593, 116753291, 116764672; hephaestin: HEPH (116747984), HEPHL1 (116757659); ferritin, mitochondrial: FTMT (116751521); frataxin: 116740746, FXN (116755642).
  Biliverdin => Bilirubin. Bilirubin + NAD+ <=> Biliverdin + NADH + H+ (R02391, EC 1.3.1.24). Catalysed by biliverdin reductase: BLVRA (116759469); biliverdin reductase / flavin reductase: BLVRB (116743687).
  Bilirubin => Bilirubin beta-diglucuronide. 2 UDP-glucuronate + Bilirubin <=> 2 UDP + Bilirubin beta-diglucuronide (R02389, EC 2.4.1.17). Catalysed by glucuronosyltransferase: 116753975, 116754756, 116754758, 116757118.
  Bilirubin beta-diglucuronide => D-Urobilinogen. Bilirubin beta-diglucuronide + 2 H2O + 3 Reduced acceptor <=> D-Urobilinogen + 2 D-Glucuronate + 3 Acceptor (R04979, EC 3.2.1.31). Catalysed by beta-glucuronidase: GUSB (116739764).
  Biliverdin => Bilirubin. Bilirubin + NADP+ <=> Biliverdin + NADPH + H+ (R02393, EC 1.3.1.24). Catalysed by biliverdin reductase: BLVRA; biliverdin reductase / flavin reductase: BLVRB.
  Heme => Cytochrome c. Cytochrome c <=> Apocytochrome c + Heme (R02480, EC 4.4.1.17). Catalysed by cytochrome c heme-lyase: 116747953.
  Heme => Heme O. Heme + H2O + trans,trans-Farnesyl diphosphate <=> Heme O + Diphosphate (R07411, EC 2.5.1.141). Catalysed by heme o synthase: 116745214.
  Heme O => Heme A. Heme O + H2O + 2 Acceptor <=> Heme A + 2 Reduced acceptor (R07412, EC 1.17.99.9). Catalysed by heme a synthase: COX15 (116741426).
  Cob(I)alamin => Cobamide coenzyme. ATP + Cob(I)alamin <=> Triphosphate + Cobamide coenzyme (R01492, EC 2.5.1.17). Catalysed by cob(I)alamin adenosyltransferase: MMAB.
  Cobinamide => Adenosyl cobinamide. ATP + Cobinamide <=> Triphosphate + Adenosyl cobinamide (R07268, EC 2.5.1.17). Catalysed by cob(I)alamin adenosyltransferase: MMAB.

Modules complete in this genome
  Heme biosynthesis, animals and fungi, glycine => heme (M00868)
